L-cysteine biosynthesis in Nereida ignava

Class: Amino-acid biosynthesis. Proteins placed by automatic annotation (unreviewed entries).

Sub-pathway: L-cysteine from L-serine
Step 1 of 2: serine O-acetyltransferase (EC 2.3.1.30). Genes: cysE_1 (NIG5292_00147, A0A0U1NHB4)
  L-serine + acetyl-CoA = O-acetyl-L-serine + CoA [RHEA:24560]
